Phospholipid metabolism in Brucella grignonensis

Class: Lipid metabolism. Proteins placed by automatic annotation (unreviewed entries).

Member: acyl phosphate:glycerol-3-phosphate acyltransferase (EC 2.3.1.275). Genes: plsY (CEV33_1084, A0A256FCZ2)
  an acyl phosphate + sn-glycerol 3-phosphate = a 1-acyl-sn-glycero-3-phosphate + phosphate [RHEA:34075]
Member: phosphate acyltransferase (EC 2.3.1.274). Genes: plsX (CEV33_2705, A0A256F2H7)
  a fatty acyl-[ACP] + phosphate = an acyl phosphate + holo-[ACP] [RHEA:42292]
